Pathway: Lipoic acid metabolism - Cercocebus atys (sooty mangabey)
KEGG pathway caty00785
Organism: Cercocebus atys (sooty mangabey) (Eukaryotes > Animals > Mammals > Primates)
Genes are placed on KEGG's reference pathway by orthology. The organism may not use every step.
Class: Metabolism > Metabolism of cofactors and vitamins

## Pyruvate oxidation, pyruvate => acetyl-CoA (module M00307, complete in this genome)
1) Pyruvate + Thiamin diphosphate => 2-(alpha-Hydroxyethyl)thiamine diphosphate. Pyruvate + Thiamin diphosphate <=> 2-(alpha-Hydroxyethyl)thiamine diphosphate + CO2 (R00014, EC 1.2.4.1). Catalysed by pyruvate dehydrogenase E1 component subunit alpha: PDHA2 (105572362), PDHA1 (105574645); pyruvate dehydrogenase E1 component subunit beta: PDHB (105585628).
2) 2-(alpha-Hydroxyethyl)thiamine diphosphate + Enzyme N6-(lipoyl)lysine <=> [Dihydrolipoyllysine-residue acetyltransferase] S-acetyldihydrolipoyllysine + Thiamin diphosphate (R03270, EC 1.2.4.1). Catalysed by pyruvate dehydrogenase E1 component subunit alpha: PDHA2, PDHA1; pyruvate dehydrogenase E1 component subunit beta: PDHB.
3) [Dihydrolipoyllysine-residue acetyltransferase] S-acetyldihydrolipoyllysine => Acetyl-CoA + Enzyme N6-(dihydrolipoyl)lysine. Acetyl-CoA + Enzyme N6-(dihydrolipoyl)lysine <=> CoA + [Dihydrolipoyllysine-residue acetyltransferase] S-acetyldihydrolipoyllysine (R02569, EC 2.3.1.12). Catalysed by pyruvate dehydrogenase E2 component (dihydrolipoyllysine-residue acetyltransferase): DLAT (105588689).
- Alternative to steps 1-3: Pyruvate => Acetyl-CoA. Pyruvate + CoA + NAD+ <=> Acetyl-CoA + CO2 + NADH + H+ (R00209, EC 1.2.1.104). Catalysed by pyruvate dehydrogenase E1 component subunit alpha: PDHA2, PDHA1; pyruvate dehydrogenase E1 component subunit beta: PDHB; dihydrolipoyl dehydrogenase: DLD (105583131); pyruvate dehydrogenase E2 component (dihydrolipoyllysine-residue acetyltransferase): DLAT.
4) Enzyme N6-(dihydrolipoyl)lysine <=> Enzyme N6-(lipoyl)lysine. Enzyme N6-(dihydrolipoyl)lysine + NAD+ <=> Enzyme N6-(lipoyl)lysine + NADH + H+ (R07618, EC 1.8.1.4). Catalysed by dihydrolipoyl dehydrogenase: DLD.

## Glycine cleavage system (module M00621, complete in this genome)
1) Glycine + Lipoylprotein <=> [Protein]-S8-aminomethyldihydrolipoyllysine + CO2 (R03425, EC 1.4.4.2). Catalysed by glycine cleavage system P protein (glycine dehydrogenase): GLDC (105584070).
2) [Protein]-S8-aminomethyldihydrolipoyllysine + Tetrahydrofolate <=> Dihydrolipoylprotein + 5,10-Methylenetetrahydrofolate + Ammonia (R04125, EC 2.1.2.10). Catalysed by glycine cleavage system T protein (aminomethyltransferase): AMT (105573692).
3) Dihydrolipoylprotein <=> Lipoylprotein. Dihydrolipoylprotein + NAD+ <=> Lipoylprotein + NADH + H+ (R03815, EC 1.8.1.4). Catalysed by dihydrolipoyl dehydrogenase: DLD.
4) From the substrate of step 2: Glycine + Tetrahydrofolate => Ammonia + 5,10-Methylenetetrahydrofolate. Glycine + Tetrahydrofolate + NAD+ <=> 5,10-Methylenetetrahydrofolate + Ammonia + CO2 + NADH + H+ (R01221, EC 1.4.1.27). Catalysed by glycine cleavage system P protein (glycine dehydrogenase): GLDC; dihydrolipoyl dehydrogenase: DLD; glycine cleavage system T protein (aminomethyltransferase): AMT; glycine cleavage system H protein: GCSH (105589402), 105592420.

## Lipoic acid biosynthesis, animals and bacteria, octanoyl-ACP => dihydrolipoyl-H => dihydrolipoyl-E2 (module M00883, complete in this genome)
1) Octanoyl-[acp] => [Glycine cleavage system H]-N6-octanoyl-L-lysine. Octanoyl-[acp] + Glycine cleavage system H <=> [Glycine cleavage system H]-N6-octanoyl-L-lysine + Acyl-carrier protein (R12428, EC 2.3.1.181). Catalysed by lipoyl(octanoyl) transferase 2: LIPT2 (105578748).
2) [Glycine cleavage system H]-N6-octanoyl-L-lysine => Dihydrolipoylprotein. [Glycine cleavage system H]-N6-octanoyl-L-lysine + [Fe-S] cluster scaffold protein carrying a [4Fe-4S]2+ cluster + 2 S-Adenosyl-L-methionine + 2 Reduced [2Fe-2S] ferredoxin + 8 H+ <=> Dihydrolipoylprotein + [Fe-S] cluster scaffold protein + 2 Hydrogen sulfide + 4 Fe2+ + 2 L-Methionine + 2 5'-Deoxyadenosine + 2 Oxidized [2Fe-2S] ferredoxin (R12424, EC 2.8.1.8). Catalysed by lipoyl synthase: LIAS (105584844).
3) Dihydrolipoylprotein => Enzyme N6-(dihydrolipoyl)lysine. Dihydrolipoylprotein + Lipoyl-carrier protein E2 <=> Glycine cleavage system H + Enzyme N6-(dihydrolipoyl)lysine (R12432, EC 2.3.1.204). Catalysed by lipoyltransferase 1: LIPT1 (105583687).

## Lipoic acid biosynthesis, plants and bacteria, octanoyl-ACP => dihydrolipoyl-E2/H (module M00881, partly present)
1) Octanoyl-[acp] => [Lipoyl-carrier protein E2]-N6-octanoyl-L-lysine. Octanoyl-[acp] + Lipoyl-carrier protein E2 <=> [Lipoyl-carrier protein E2]-N6-octanoyl-L-lysine + Acyl-carrier protein (R12427, EC 2.3.1.181). Catalysed by lipoyltransferase 1: LIPT1.
2) [Lipoyl-carrier protein E2]-N6-octanoyl-L-lysine => Enzyme N6-(dihydrolipoyl)lysine. [Lipoyl-carrier protein E2]-N6-octanoyl-L-lysine + [Fe-S] cluster scaffold protein carrying a [4Fe-4S]2+ cluster + 2 S-Adenosyl-L-methionine + 2 Reduced [2Fe-2S] ferredoxin + 8 H+ <=> Enzyme N6-(dihydrolipoyl)lysine + [Fe-S] cluster scaffold protein + 2 Hydrogen sulfide + 4 Fe2+ + 2 L-Methionine + 2 5'-Deoxyadenosine + 2 Oxidized [2Fe-2S] ferredoxin (R12423, EC 2.8.1.8). Catalysed by lipoyl synthase: LIAS.
3) From the substrate of step 1: Octanoyl-[acp] => [Glycine cleavage system H]-N6-octanoyl-L-lysine. Reaction R12428 (LIPT2), as in step 1 of module M00883.
4) [Glycine cleavage system H]-N6-octanoyl-L-lysine => Dihydrolipoylprotein. Reaction R12424 (LIAS), as in step 2 of module M00883.

## Further reactions
- Links Enzyme N6-(dihydrolipoyl)lysine + 2-Methylpropanoyl-CoA and [Dihydrolipoyllysine-residue (2-methylpropanoyl)transferase] S-(2-methylpropanoyl)dihydrolipoyllysine. 2-Methylpropanoyl-CoA + Enzyme N6-(dihydrolipoyl)lysine <=> CoA + [Dihydrolipoyllysine-residue (2-methylpropanoyl)transferase] S-(2-methylpropanoyl)dihydrolipoyllysine (R02662, EC 2.3.1.168). Catalysed by 2-oxoisovalerate dehydrogenase E2 component (dihydrolipoyl transacylase): DBT (105590148).
- Links Enzyme N6-(dihydrolipoyl)lysine + (S)-2-Methylbutanoyl-CoA and [Dihydrolipoyllysine-residue (2-methylpropanoyl)transferase] S-(2-methylbutanoyl)dihydrolipoyllysine. (S)-2-Methylbutanoyl-CoA + Enzyme N6-(dihydrolipoyl)lysine <=> CoA + [Dihydrolipoyllysine-residue (2-methylpropanoyl)transferase] S-(2-methylbutanoyl)dihydrolipoyllysine (R03174, EC 2.3.1.168). Catalysed by 2-oxoisovalerate dehydrogenase E2 component (dihydrolipoyl transacylase): DBT.
- Links Enzyme N6-(dihydrolipoyl)lysine + 3-Methylbutanoyl-CoA and [Dihydrolipoyllysine-residue (2-methylpropanoyl)transferase] S-(3-methylbutanoyl)dihydrolipoyllysine. 3-Methylbutanoyl-CoA + Enzyme N6-(dihydrolipoyl)lysine <=> CoA + [Dihydrolipoyllysine-residue (2-methylpropanoyl)transferase] S-(3-methylbutanoyl)dihydrolipoyllysine (R04097, EC 2.3.1.168). Catalysed by 2-oxoisovalerate dehydrogenase E2 component (dihydrolipoyl transacylase): DBT.
- 2-Oxoglutarate + Thiamin diphosphate => 3-Carboxy-1-hydroxypropyl-ThPP. 2-Oxoglutarate + Thiamin diphosphate <=> 3-Carboxy-1-hydroxypropyl-ThPP + CO2 (R00621, EC 1.2.4.2). Catalysed by 2-oxoglutarate dehydrogenase E1 component: OGDHL (105591451), OGDH (105596902).
- 3-Carboxy-1-hydroxypropyl-ThPP + Enzyme N6-(lipoyl)lysine <=> [Dihydrolipoyllysine-residue succinyltransferase] S-succinyldihydrolipoyllysine + Thiamin diphosphate (R03316, EC 1.2.4.2). Catalysed by 2-oxoglutarate dehydrogenase E1 component: OGDHL, OGDH.
- Links Thiamin diphosphate + 3-Methyl-2-oxobutanoic acid and 2-Methyl-1-hydroxypropyl-ThPP. 3-Methyl-2-oxobutanoic acid + Thiamin diphosphate <=> 2-Methyl-1-hydroxypropyl-ThPP + CO2 (R07599, EC 1.2.4.4). Catalysed by 2-oxoisovalerate dehydrogenase E1 component subunit alpha: BCKDHA (105598022); 2-oxoisovalerate dehydrogenase E1 component subunit beta: BCKDHB (105588066).
- Links 2-Methyl-1-hydroxypropyl-ThPP + Enzyme N6-(lipoyl)lysine and Thiamin diphosphate + [Dihydrolipoyllysine-residue (2-methylpropanoyl)transferase] S-(2-methylpropanoyl)dihydrolipoyllysine. 2-Methyl-1-hydroxypropyl-ThPP + Enzyme N6-(lipoyl)lysine <=> [Dihydrolipoyllysine-residue (2-methylpropanoyl)transferase] S-(2-methylpropanoyl)dihydrolipoyllysine + Thiamin diphosphate (R07600, EC 1.2.4.4). Catalysed by 2-oxoisovalerate dehydrogenase E1 component subunit alpha: BCKDHA; 2-oxoisovalerate dehydrogenase E1 component subunit beta: BCKDHB.
- Links Thiamin diphosphate + 4-Methyl-2-oxopentanoate and 3-Methyl-1-hydroxybutyl-ThPP. 4-Methyl-2-oxopentanoate + Thiamin diphosphate <=> 3-Methyl-1-hydroxybutyl-ThPP + CO2 (R07601, EC 1.2.4.4). Catalysed by 2-oxoisovalerate dehydrogenase E1 component subunit alpha: BCKDHA; 2-oxoisovalerate dehydrogenase E1 component subunit beta: BCKDHB.
- Links 3-Methyl-1-hydroxybutyl-ThPP + Enzyme N6-(lipoyl)lysine and Thiamin diphosphate + [Dihydrolipoyllysine-residue (2-methylpropanoyl)transferase] S-(3-methylbutanoyl)dihydrolipoyllysine. 3-Methyl-1-hydroxybutyl-ThPP + Enzyme N6-(lipoyl)lysine <=> [Dihydrolipoyllysine-residue (2-methylpropanoyl)transferase] S-(3-methylbutanoyl)dihydrolipoyllysine + Thiamin diphosphate (R07602, EC 1.2.4.4). Catalysed by 2-oxoisovalerate dehydrogenase E1 component subunit alpha: BCKDHA; 2-oxoisovalerate dehydrogenase E1 component subunit beta: BCKDHB.
- Links Thiamin diphosphate + (S)-3-Methyl-2-oxopentanoic acid and 2-Methyl-1-hydroxybutyl-ThPP. (S)-3-Methyl-2-oxopentanoic acid + Thiamin diphosphate <=> 2-Methyl-1-hydroxybutyl-ThPP + CO2 (R07603, EC 1.2.4.4). Catalysed by 2-oxoisovalerate dehydrogenase E1 component subunit alpha: BCKDHA; 2-oxoisovalerate dehydrogenase E1 component subunit beta: BCKDHB.
- Links 2-Methyl-1-hydroxybutyl-ThPP + Enzyme N6-(lipoyl)lysine and Thiamin diphosphate + [Dihydrolipoyllysine-residue (2-methylpropanoyl)transferase] S-(2-methylbutanoyl)dihydrolipoyllysine. 2-Methyl-1-hydroxybutyl-ThPP + Enzyme N6-(lipoyl)lysine <=> [Dihydrolipoyllysine-residue (2-methylpropanoyl)transferase] S-(2-methylbutanoyl)dihydrolipoyllysine + Thiamin diphosphate (R07604, EC 1.2.4.4). Catalysed by 2-oxoisovalerate dehydrogenase E1 component subunit alpha: BCKDHA; 2-oxoisovalerate dehydrogenase E1 component subunit beta: BCKDHB.
- Thiamin diphosphate + 2-Oxoadipate => 4-Carboxy-1-hydroxybutyryl-ThPP. 2-Oxoadipate + Thiamin diphosphate <=> 4-Carboxy-1-hydroxybutyryl-ThPP + CO2 (R13166, EC 1.2.4.-). Catalysed by 2-oxoadipate dehydrogenase E1 component: DHTKD1 (105597390).
- 4-Carboxy-1-hydroxybutyryl-ThPP + Enzyme N6-(lipoyl)lysine <=> [Dihydrolipoyllysine-residue succinyltransferase] S-glutaryldihydrolipoyllysine + Thiamin diphosphate (R13167, EC 1.2.4.-). Catalysed by 2-oxoadipate dehydrogenase E1 component: DHTKD1.
- [Dihydrolipoyllysine-residue succinyltransferase] S-glutaryldihydrolipoyllysine => Enzyme N6-(dihydrolipoyl)lysine + Glutaryl-CoA. Glutaryl-CoA + Enzyme N6-(dihydrolipoyl)lysine <=> CoA + [Dihydrolipoyllysine-residue succinyltransferase] S-glutaryldihydrolipoyllysine (R02571, EC 2.3.1.61). Catalysed by 2-oxoglutarate dehydrogenase E2 component (dihydrolipoamide succinyltransferase): DLST (105590858).
- [Dihydrolipoyllysine-residue succinyltransferase] S-succinyldihydrolipoyllysine => Succinyl-CoA + Enzyme N6-(dihydrolipoyl)lysine. Succinyl-CoA + Enzyme N6-(dihydrolipoyl)lysine <=> CoA + [Dihydrolipoyllysine-residue succinyltransferase] S-succinyldihydrolipoyllysine (R02570, EC 2.3.1.61). Catalysed by 2-oxoglutarate dehydrogenase E2 component (dihydrolipoamide succinyltransferase): DLST.
- (R)-Lipoate => Lipoyl-AMP. ATP + (R)-Lipoate <=> Diphosphate + Lipoyl-AMP (R07770, EC 6.3.1.20). Catalysed by medium-chain acyl-CoA ligase / lipoate-activating enzyme: ACSM1 (105586560).
- Lipoyl-AMP => Enzyme N6-(lipoyl)lysine. Lipoyl-AMP + Lipoyl-carrier protein E2 <=> Enzyme N6-(lipoyl)lysine + AMP (R12450). Catalysed by lipoyltransferase 1: LIPT1.

## Modules complete in this genome
- Glycine cleavage system (M00621)
- Pyruvate oxidation, pyruvate => acetyl-CoA (M00307)
- Lipoic acid biosynthesis, eukaryotes, octanoyl-ACP => dihydrolipoyl-H (M00882)
- Lipoic acid biosynthesis, animals and bacteria, octanoyl-ACP => dihydrolipoyl-H => dihydrolipoyl-E2 (M00883)
